Alanine, aspartate and glutamate metabolism - Zoogloeaceae bacteirum Par-f-2
KEGG pathway zpa00250
Organism: Zoogloeaceae bacteirum Par-f-2 (Prokaryotes > Bacteria > Betaproteobacteria > unclassified Zoogloeaceae)
Genes are placed on KEGG's reference pathway by orthology. The organism may not use every step.
Class: Metabolism > Amino acid metabolism

Reactions:
  Succinate semialdehyde => Succinate. Succinate semialdehyde + NAD+ + H2O <=> Succinate + NADH + H+ (R00713, EC 1.2.1.16). Catalysed by succinate-semialdehyde dehydrogenase / glutarate-semialdehyde dehydrogenase: C3497_05805.
  Succinate semialdehyde => Succinate. Succinate semialdehyde + NADP+ + H2O <=> Succinate + NADPH + H+ (R00714, EC 1.2.1.16, 1.2.1.79). Catalysed by succinate-semialdehyde dehydrogenase / glutarate-semialdehyde dehydrogenase: C3497_05805.
  L-Glutamate <=> Ammonia + 2-Oxoglutarate. L-Glutamate + NADP+ + H2O <=> 2-Oxoglutarate + Ammonia + NADPH + H+ (R00248, EC 1.4.1.13). Catalysed by glutamate synthase (NADPH) large chain: C3497_00380; glutamate synthase (NADPH) small chain: gltD (C3497_00385).
  L-Glutamine + 2-Oxoglutarate => L-Glutamate. 2 L-Glutamate + NADP+ <=> L-Glutamine + 2-Oxoglutarate + NADPH + H+ (R00114, EC 1.4.1.13). Catalysed by glutamate synthase (NADPH) large chain: C3497_00380; glutamate synthase (NADPH) small chain: gltD.
  L-Glutamine => Ammonia + L-Glutamate. L-Glutamine + H2O <=> L-Glutamate + Ammonia (R00256, EC 6.3.5.5). Catalysed by carbamoyl-phosphate synthase large subunit: carB (C3497_04235); carbamoyl-phosphate synthase small subunit: C3497_04230.
  L-Glutamine => Carbamoyl phosphate. 2 ATP + L-Glutamine + HCO3- + H2O <=> 2 ADP + Orthophosphate + L-Glutamate + Carbamoyl phosphate (R00575, EC 6.3.5.5). Catalysed by carbamoyl-phosphate synthase large subunit: carB; carbamoyl-phosphate synthase small subunit: C3497_04230.
  L-Glutamine => D-Glucosamine 6-phosphate. L-Glutamine + D-Fructose 6-phosphate <=> L-Glutamate + D-Glucosamine 6-phosphate (R00768, EC 2.6.1.16). Catalysed by glutamine---fructose-6-phosphate transaminase (isomerizing): glmS (C3497_00405).
  L-Glutamine => 5-Phosphoribosylamine. 5-Phosphoribosylamine + Diphosphate + L-Glutamate <=> L-Glutamine + 5-Phospho-alpha-D-ribose 1-diphosphate + H2O (R01072, EC 2.4.2.14). Catalysed by amidophosphoribosyltransferase: C3497_04120.
  (S)-1-Pyrroline-5-carboxylate <=> L-Glutamate. (S)-1-Pyrroline-5-carboxylate + NAD+ + 2 H2O <=> L-Glutamate + NADH + H+ (R00707, EC 1.2.1.88). Catalysed by RHH-type transcriptional regulator, proline utilization regulon repressor / proline dehydrogenase / delta 1-pyrroline-5-carboxylate dehydrogenase: putA (C3497_02705).
  (S)-1-Pyrroline-5-carboxylate <=> L-Glutamate. (S)-1-Pyrroline-5-carboxylate + NADP+ + 2 H2O <=> L-Glutamate + NADPH + H+ (R00708, EC 1.2.1.88). Catalysed by RHH-type transcriptional regulator, proline utilization regulon repressor / proline dehydrogenase / delta 1-pyrroline-5-carboxylate dehydrogenase: putA.
  L-Alanine <=> Pyruvate. L-Alanine + 2-Oxoglutarate <=> Pyruvate + L-Glutamate (R00258, EC 2.6.1.2). Catalysed by alanine-synthesizing transaminase: C3497_04940.
  L-Aspartate => Oxaloacetate. L-Aspartate + H2O + Oxygen <=> Oxaloacetate + Ammonia + Hydrogen peroxide (R00357, EC 1.4.3.16). Catalysed by L-aspartate oxidase: C3497_05485.
  L-Asparagine => L-Aspartate. L-Asparagine + H2O <=> L-Aspartate + Ammonia (R00485, EC 3.5.1.1). Catalysed by L-asparaginase: ansA (C3497_05320), C3497_00125.
  L-Aspartate => Fumarate. L-Aspartate <=> Fumarate + Ammonia (R00490, EC 4.3.1.1). Catalysed by aspartate ammonia-lyase: aspA (C3497_05315), aspA (C3497_00130).
  L-Aspartate <=> L-Asparagine. ATP + L-Aspartate + L-Glutamine + H2O <=> AMP + Diphosphate + L-Asparagine + L-Glutamate (R00578, EC 6.3.5.4). Catalysed by asparagine synthase (glutamine-hydrolysing): C3497_10385, C3497_10440, asnB (C3497_12865).
  L-Aspartate => N6-(1,2-Dicarboxyethyl)-AMP. GTP + IMP + L-Aspartate <=> GDP + Orthophosphate + N6-(1,2-Dicarboxyethyl)-AMP (R01135, EC 6.3.4.4). Catalysed by adenylosuccinate synthase: C3497_02840.
  N6-(1,2-Dicarboxyethyl)-AMP => Fumarate. N6-(1,2-Dicarboxyethyl)-AMP <=> Fumarate + AMP (R01083, EC 4.3.2.2). Catalysed by adenylosuccinate lyase: C3497_02635.
  L-Aspartate => N-Carbamoyl-L-aspartate. Carbamoyl phosphate + L-Aspartate <=> Orthophosphate + N-Carbamoyl-L-aspartate (R01397, EC 2.1.3.2). Catalysed by aspartate carbamoyltransferase catalytic subunit: pyrB (C3497_02185).
  L-Aspartate => N-(L-Arginino)succinate. ATP + L-Citrulline + L-Aspartate <=> AMP + Diphosphate + N-(L-Arginino)succinate (R01954, EC 6.3.4.5). Catalysed by argininosuccinate synthase: C3497_06015.
  N-(L-Arginino)succinate => Fumarate. N-(L-Arginino)succinate <=> Fumarate + L-Arginine (R01086, EC 4.3.2.1). Catalysed by argininosuccinate lyase: argH (C3497_11995).
